Pathway: Selenocompound metabolism - Brevibacillus choshinensis
KEGG pathway bchs00450
Organism: Brevibacillus choshinensis (Prokaryotes > Bacteria > Bacilli > Brevibacillus)
Projected from a reference pathway through KEGG orthologs, so not all of it need apply to this organism.
Only part of this genome's gene assignments is listed here.
Class: Metabolism > Metabolism of other amino acids

## Reactions
- L-Selenocysteine => L-Alanine + Hydrogen selenide. L-Selenocysteine + Reduced acceptor <=> Hydrogen selenide + L-Alanine + Acceptor (R03599, EC 4.4.1.16). Catalysed by cysteine desulfurase / selenocysteine lyase: JNE38_26390.
- Hydrogen selenide => Selenophosphoric acid. ATP + Hydrogen selenide + H2O <=> AMP + Selenophosphoric acid + Orthophosphate (R03595, EC 2.7.9.3). Catalysed by selenide, water dikinase: selD (JNE38_29160).
- Selenate => Adenylyl selenate. ATP + Selenate <=> Diphosphate + Adenylyl selenate (R04929, EC 2.7.7.4). Catalysed by sulfate adenylyltransferase: sat (JNE38_08930), sat (JNE38_22290).
- L-Selenocysteine => L-Selenocystathionine. O-Phosphorylhomoserine + L-Selenocysteine <=> L-Selenocystathionine + Orthophosphate (R04944, EC 2.5.1.48). Catalysed by cystathionine gamma-synthase: JNE38_19675.
- L-Selenocystathionine => Selenohomocysteine. L-Selenocystathionine + H2O <=> Selenohomocysteine + Ammonia + Pyruvate (R04941, EC 4.4.1.13). Catalysed by cysteine-S-conjugate beta-lyase: JNE38_19670; cysteine-S-conjugate beta-lyase: JNE38_07560, JNE38_11745.
- Selenohomocysteine => L-Selenomethionine. Selenohomocysteine + 5-Methyltetrahydropteroyltri-L-glutamate <=> L-Selenomethionine + Tetrahydropteroyltri-L-glutamate (R09365, EC 2.1.1.13). Catalysed by 5-methyltetrahydrofolate--homocysteine methyltransferase: metH (JNE38_11545); methionine synthase / methylenetetrahydrofolate reductase (NADH): JNE38_11550.
- L-Selenomethionine => Methaneselenol. L-Selenomethionine + H2O <=> Methaneselenol + Ammonia + 2-Oxobutanoate (R04770, EC 4.4.1.11). Catalysed by methionine-gamma-lyase: JNE38_07555, megL (JNE38_20135), JNE38_29220.
- L-Selenomethionine => Selenomethionyl-tRNA(Met). ATP + L-Selenomethionine + tRNA(Met) <=> AMP + Diphosphate + Selenomethionyl-tRNA(Met) (R04773, EC 6.1.1.10). Catalysed by methionyl-tRNA synthetase: metG (JNE38_00645).
- L-Selenocysteine => L-Selenocystathionine. O-Succinyl-L-homoserine + L-Selenocysteine <=> L-Selenocystathionine + Succinate (R04946, EC 2.5.1.48). Catalysed by cystathionine gamma-synthase: JNE38_19675.
- Selenite => Hydrogen selenide. Hydrogen selenide + 3 NADP+ + 3 H2O <=> Selenite + 3 NADPH + 5 H+ (R03596, EC 1.8.1.9). Catalysed by thioredoxin reductase (NADPH): JNE38_06485, JNE38_07205, trxB (JNE38_07585), JNE38_12570, JNE38_19345, trxB (JNE38_27990).
- Methylselenic acid => Methaneselenol. 2 NADPH + 2 H+ + Methylselenic acid <=> 2 NADP+ + 2 H2O + Methaneselenol (R09372, EC 1.8.1.9). Catalysed by thioredoxin reductase (NADPH): JNE38_06485, JNE38_07205, trxB, JNE38_12570, JNE38_19345.
